Organism: Chlamydomonas reinhardtii
Source: MapMan bin assignment (PLAZA 5.0)

Component (1):
CHLRE_03g197000v5

Component (1):
- CHLRE_01g020950v5 (uncharacterized protein)

MapMan bin: Protein biosynthesis > ribosome biogenesis > large ribosomal subunit (LSU) > LSU processome > pre-60S ribosomal subunit nuclear assembly > ARPF2-ARRS1 assembly complex
Identifier: 17.1.2.2.1.11
Parent bin: Protein biosynthesis > ribosome biogenesis > large ribosomal subunit (LSU) > LSU processome > pre-60S ribosomal subunit nuclear assembly
Child terms with annotated genes: Protein biosynthesis > ribosome biogenesis > large ribosomal subunit (LSU) > LSU processome > pre-60S ribosomal subunit nuclear assembly > ARPF2-ARRS1 assembly complex > component ARPF2 (1); Protein biosynthesis > ribosome biogenesis > large ribosomal subunit (LSU) > LSU processome > pre-60S ribosomal subunit nuclear assembly > ARPF2-ARRS1 assembly complex > component ARRS1 (1)
